Pathway: Protein export - Paraburkholderia kururiensis
KEGG pathway phun03060
Organism: Paraburkholderia kururiensis (Prokaryotes > Bacteria > Betaproteobacteria > Paraburkholderia)
The steps and any description are KEGG's general ones. This genome's genes are matched to them by orthology.
Only part of this genome's gene assignments is listed here.
Class: Genetic Information Processing > Folding, sorting and degradation

The protein export is the active transport of proteins from the cytoplasm to the exterior of the cell, or to the periplasmic compartment in Gram-negative bacteria. The sec dependent pathway is the general protein export system that transports newly synthesized proteins into or across the cell membrane. The translocation channel is formed from a conserved trimeric membrane protein complex, called the Sec61/SecY complex. The twin-arginine translocation (Tat) pathway is another protein transport system that transports folded proteins in bacteria, archaea, and chloroplasts. Many Tat systems comprise three functionally different membrane proteins, TatA, TatB, and TatC, but TatA and TatE seem to have overlapping functions, with TatA having by far the more important role.

Genes
* ffs (U0042_11285): signal recognition particle 4.5S RNA [K01983]
* secA (U0042_16905): preprotein translocase subunit SecA [K03070; EC 7.4.2.8]
* secB (U0042_20745): preprotein translocase subunit SecB [K03071]
* secE (U0042_17920): preprotein translocase subunit SecE [K03073]
* secF (U0042_16210): preprotein translocase subunit SecF [K03074]
* secG (U0042_24290): preprotein translocase subunit SecG [K03075]
* secY (U0042_17750): preprotein translocase subunit SecY [K03076]
* lepB (U0042_13955): signal peptidase I [K03100; EC 3.4.21.89]
* lspA (U0042_15655): signal peptidase II [K03101; EC 3.4.23.36]
* ffh (U0042_16790): signal recognition particle subunit SRP54 [K03106; EC 3.6.5.4]
* ftsY (U0042_20945): fused signal recognition particle receptor [K03110]
* tatA (U0042_17445): sec-independent protein translocase protein TatA [K03116]
* tatB (U0042_17440): sec-independent protein translocase protein TatB [K03117]
* tatC (U0042_17435): sec-independent protein translocase protein TatC [K03118]
* yajC (U0042_16200): preprotein translocase subunit YajC [K03210]
* yidC (U0042_19490): YidC/Oxa1 family membrane protein insertase [K03217]
